Photosynthesis - Zingiber officinale (ginger)
KEGG pathway zof00195
Organism: Zingiber officinale (ginger) (Eukaryotes > Plants > Monocots > Ginger family)
Projected from a reference pathway through KEGG orthologs, so not all of it need apply to this organism.
Class: Metabolism > Energy metabolism

Photosynthesis in green plants and specialized bacteria is the process of utilizing light energy to synthesize organic compounds from carbon dioxide and water. It consists of the light dependent part (light reaction) and the light independent part (dark reaction, carbon fixation). The light reaction takes place in thylakoid, a membrane-bound compartment inside chloroplasts and cyanobacteria. The light energy is used by photosystems I and II to generate proton motive force and reducing power (NADPH or NADH). The proton motive force is used by ATP synthase to generate ATP, essentially in the same way as the mitochondrial respiratory chain. The supplies of ATP and NAD(P)H are then used to fix carbon dioxide.

Reactions
* Plastoquinol + Oxidized plastocyanin => Plastoquinone + Reduced plastocyanin. Plastoquinol + 2 Oxidized plastocyanin + 2 H+ <=> Plastoquinone + 2 Reduced plastocyanin + 4 H+ (R03817, EC 7.1.1.6). Catalysed by cytochrome b6-f complex iron-sulfur subunit: 122008513, 122014962.
* Plastoquinone + H2O => Plastoquinol + Oxygen. 2 H2O + 2 Plastoquinone + 4 hn <=> Oxygen + 2 Plastoquinol (R09503, EC 1.10.3.9). Catalysed by photosystem II P680 reaction center D1 protein: psbA (41826257), 122033857; photosystem II P680 reaction center D2 protein: psbD (41826148).
* Reduced plastocyanin + Oxidized ferredoxin => Oxidized plastocyanin + Reduced ferredoxin. Reduced plastocyanin + Oxidized ferredoxin + hn <=> Oxidized plastocyanin + Reduced ferredoxin (R09542, EC 1.97.1.12). Catalysed by photosystem I P700 chlorophyll a apoprotein A1: psaA (41826156), 122034195, 122016162; photosystem I P700 chlorophyll a apoprotein A2: psaB (41826155), 122016163; photosystem I iron-sulfur center: psaC (41826230).

Other genes on the map
* psbB (41826191): photosystem II CP47 chlorophyll apoprotein [K02704]
* psbC (41826149): photosystem II CP43 chlorophyll apoprotein [K02705]
* psbE (41826179): photosystem II cytochrome b559 alpha subunit [K02707]
* psbF (41826178): photosystem II cytochrome b559 beta subunit [K02708]
* psbH (41826194): photosystem II phosphoprotein [K02709]
* psbI (41826129): photosystem II protein I [K02710]
* psbJ (41826176): photosystem II protein J [K02711]
* psbK (41826128): photosystem II protein K [K02712]
* psbL (41826177): photosystem II protein L [K02713]
* psbM (41826143): photosystem II protein M [K02714]
* 122041698: oxygen-evolving enhancer protein 1, chloroplastic [K02716]
* 122046219: oxygen-evolving enhancer protein 1, chloroplastic [K02716]
* 122012022: oxygen-evolving enhancer protein 1, chloroplastic [K02716]
* 122015812: oxygen-evolving enhancer protein 1, chloroplastic-like [K02716]
* 121988587: oxygen-evolving enhancer protein 2, chloroplastic-like [K02717]
* 121975039: psbP-like protein 1, chloroplastic [K02717]
* 121969937: psbP-like protein 1, chloroplastic [K02717]
* 122038723: oxygen-evolving enhancer protein 2, chloroplastic-like [K02717]
* 122027554: oxygen-evolving enhancer protein 3, chloroplastic-like [K08901]
* 122007858: photosynthetic NDH subunit of lumenal location 2, chloroplastic-like [K08901]
* 122030332: oxygen-evolving enhancer protein 3-2, chloroplastic-like [K08901]
* 122011338: photosynthetic NDH subunit of lumenal location 3, chloroplastic-like [K08901]
* 122012050: photosynthetic NDH subunit of lumenal location 3, chloroplastic-like [K08901]
* 121968528: photosynthetic NDH subunit of lumenal location 3, chloroplastic-like [K08901]
* 122012157: photosynthetic NDH subunit of lumenal location 2, chloroplastic-like [K08901]
* 122015193: photosynthetic NDH subunit of lumenal location 3, chloroplastic-like [K08901]
* 122054074: photosynthetic NDH subunit of lumenal location 3, chloroplastic-like [K08901]
* 122016824: photosynthetic NDH subunit of lumenal location 3, chloroplastic-like [K08901]
* 121974423: photosystem II 10 kDa polypeptide, chloroplastic-like [K03541]
* 121968649: photosystem II 10 kDa polypeptide, chloroplastic-like [K03541]
* 121969306: photosystem II 10 kDa polypeptide, chloroplastic-like [K03541]
* 122054203: photosystem II 10 kDa polypeptide, chloroplastic-like [K03541]
* 121974389: photosystem II 22 kDa protein, chloroplastic-like [K03542]
* 121969274: photosystem II 22 kDa protein 1, chloroplastic-like [K03542]
* psbT (41826192): photosystem II protein T [K02718]
* 121987603: photosystem II reaction center W protein, chloroplastic-like [K02721]
* 122003769: photosystem II reaction center W protein, chloroplastic-like [K02721]
* 121983022: photosystem II reaction center W protein, chloroplastic-like [K02721]
* 122000178: photosystem II reaction center W protein, chloroplastic-like [K02721]
* 122032581: photosystem II core complex proteins psbY, chloroplastic-like [K02723]
* 122034498: photosystem II core complex proteins psbY, chloroplastic-like [K02723]
* 122020413: photosystem II core complex proteins psbY, chloroplastic-like [K02723]
* 122013900: photosystem II core complex proteins psbY, chloroplastic-like [K02723]
* psbZ (41826151): photosystem II reaction center Z protein [K02724]
* 122056092: photosystem II repair protein PSB27-H1, chloroplastic-like [K08902]
* 122051565: photosystem II repair protein PSB27-H1, chloroplastic-like [K08902]
* 121987729: photosystem II reaction center PSB28 protein, chloroplastic-like [K08903]
* 122003930: photosystem II reaction center PSB28 protein, chloroplastic-like [K08903]
* 121979924: photosystem II reaction center PSB28 protein, chloroplastic-like [K08903]
* 122000378: photosystem II reaction center PSB28 protein, chloroplastic-like [K08903]
* 122041914: photosystem I reaction center subunit II, chloroplastic-like [K02692]
* 122046439: photosystem I reaction center subunit II, chloroplastic-like [K02692]
* 121992860: photosystem I reaction center subunit IV, chloroplastic-like [K02693]
* 121996837: photosystem I reaction center subunit IV, chloroplastic-like [K02693]
* 122023829: photosystem I reaction center subunit IV, chloroplastic-like [K02693]
* 122042040: photosystem I reaction center subunit III, chloroplastic-like [K02694]
* 122027477: photosystem I reaction center subunit III, chloroplastic-like [K02694]
* 122029571: photosystem I reaction center subunit III, chloroplastic-like [K02694]
* 122046557: photosystem I reaction center subunit III, chloroplastic-like [K02694]
* 122008095: photosystem I reaction center subunit V, chloroplastic-like [K08905]
* 122016997: photosystem I reaction center subunit V, chloroplastic-like [K08905]
* 121978842: photosystem I reaction center subunit VI, chloroplastic-like [K02695]
* 122011388: photosystem I reaction center subunit VI, chloroplastic-like [K02695]
* 122014415: photosystem I reaction center subunit VI, chloroplastic-like [K02695]
* 122037819: photosystem I reaction center subunit VI, chloroplastic-like [K02695]
* psaI (41826172): photosystem I subunit VIII [K02696]
* psaJ (41826184): photosystem I subunit IX [K02697]
* 121975683: photosystem I reaction center subunit psaK, chloroplastic-like [K02698]
* 122006318: photosystem I reaction center subunit psaK, chloroplastic-like isoform X1 [K02698]
* 122002062: photosystem I reaction center subunit psaK, chloroplastic-like isoform X1 [K02698]
* 121973563: photosystem I reaction center subunit psaK, chloroplastic-like [K02698]
* 122041632: photosystem I reaction center subunit XI, chloroplastic-like [K02699]
* 122046158: photosystem I reaction center subunit XI, chloroplastic-like [K02699]
* 122053611: photosystem I reaction center subunit XI, chloroplastic-like [K02699]
* 122055990: photosystem I reaction center subunit XI, chloroplastic-like [K02699]
* 122006043: photosystem I reaction center subunit N, chloroplastic-like [K02701]
* 121972353: photosystem I reaction center subunit N, chloroplastic-like [K02701]
* 121976003: photosystem I subunit O-like [K14332]
* 121971653: photosystem I subunit O-like [K14332]
* petA (41826175): cytochrome f [K02634]
* 122033399: cytochrome f [K02634]
* petB (41826195): cytochrome b6 [K02635]
* petD (41826196): cytochrome b6/f complex subunit IV [K02637]
* petG (41826181): cytochrome b6/f complex subunit V [K02640]
* petN (41826142): cytochrome b6/f complex subunit VIII [K03689]
* 122011357: plastocyanin-like [K02638]
* 122011528: plastocyanin-like [K02638]
* 122015291: plastocyanin-like [K02638]
* 122015654: plastocyanin-like [K02638]
* 121974405: ferredoxin, root R-B2-like [K02639]
* 122003314: ferredoxin C 1, chloroplastic-like [K02639]
* 122026110: ferredoxin-like [K02639]
* 122028555: ferredoxin-like [K02639]
* 122007338: ferredoxin, root R-B2-like [K02639]
* 122032133: ferredoxin-A-like [K02639]
* 121967581: ferredoxin C 2, chloroplastic-like [K02639]
* 122034553: ferredoxin-A-like [K02639]
* 121969290: ferredoxin, root R-B2-like [K02639]
* 122035745: ferredoxin, root R-B2-like [K02639]
* 122052821: ferredoxin C 2, chloroplastic-like [K02639]
* 121999810: ferredoxin-3, chloroplastic-like [K02639]
* 122053100: ferredoxin, root R-B2-like [K02639]
* 122056016: ferredoxin C 1, chloroplastic-like [K02639]
* 122025641: ferredoxin--NADP reductase, leaf isozyme, chloroplastic-like [K02641; EC 1.18.1.2]
* 122005800: ferredoxin--NADP reductase, embryo isozyme, chloroplastic-like [K02641; EC 1.18.1.2]
* 121992177: ferredoxin--NADP reductase, leaf isozyme 1, chloroplastic-like [K02641; EC 1.18.1.2]
* 121996123: ferredoxin--NADP reductase, leaf isozyme 1, chloroplastic-like [K02641; EC 1.18.1.2]
* 121980977: ferredoxin--NADP reductase, embryo isozyme, chloroplastic-like [K02641; EC 1.18.1.2]
* 121984867: ferredoxin--NADP reductase, embryo isozyme, chloroplastic-like [K02641; EC 1.18.1.2]
* 122001506: ferredoxin--NADP reductase, embryo isozyme, chloroplastic-like [K02641; EC 1.18.1.2]
* 122055835: ferredoxin--NADP reductase, embryo isozyme, chloroplastic-like [K02641; EC 1.18.1.2]
* 122024515: ferredoxin--NADP reductase, embryo isozyme, chloroplastic-like [K02641; EC 1.18.1.2]
* 122030906: cytochrome c6, chloroplastic-like isoform X1 [K08906]
* 122033605: cytochrome c6, chloroplastic-like [K08906]
* atpE (41826168): ATP synthase CF1 epsilon subunit [K02114]
* atpB (41826169): ATP synthase CF1 beta subunit [K02112; EC 7.1.2.2, 7.2.2.1]
* 122033397: ATP synthase subunit beta, chloroplastic [K02112; EC 7.1.2.2, 7.2.2.1]
* 122001765: ATP synthase subunit beta, chloroplastic-like [K02112; EC 7.1.2.2, 7.2.2.1]
* 122025667: F-type H+-transporting ATPase subunit gamma [K02115]
* 122018474: F-type H+-transporting ATPase subunit gamma [K02115]
* 121975859: F-type H+-transporting ATPase subunit gamma [K02115]
* 122034708: F-type H+-transporting ATPase subunit gamma [K02115]
* atpA (41826133): ATP synthase CF1 alpha subunit [K02111; EC 7.1.2.2, 7.2.2.1]
* 121991261: ATP synthase subunit alpha, chloroplastic-like [K02111; EC 7.1.2.2, 7.2.2.1]
* 122033678: ATP synthase subunit alpha, chloroplastic-like [K02111; EC 7.1.2.2, 7.2.2.1]
* 122035353: ATP synthase subunit alpha, chloroplastic [K02111; EC 7.1.2.2, 7.2.2.1]
* 122018801: F-type H+-transporting ATPase subunit delta [K02113]
* 122019952: F-type H+-transporting ATPase subunit delta [K02113]
* 121992567: F-type H+-transporting ATPase subunit delta [K02113]
* 121996521: F-type H+-transporting ATPase subunit delta [K02113]
* 122024399: F-type H+-transporting ATPase subunit delta [K02113]
* atpF (41826134): ATP synthase CF0 subunit I [K02109]
* 121975031: F-type H+-transporting ATPase subunit b [K02109]
* 121969924: F-type H+-transporting ATPase subunit b [K02109]
* 122037647: F-type H+-transporting ATPase subunit b [K02109]
* atpH (41826135): ATP synthase CF0 subunit III [K02110]
* atpI (41826136): ATP synthase CF0 subunit IV [K02108]
* 122034581: F-type H+-transporting ATPase subunit a [K02108]
* 122035051: F-type H+-transporting ATPase subunit a [K02108]

Compounds on the reference map, across all species
H2O; ATP; NADPH; NADP+; Oxygen; ADP; Orthophosphate; Manganese; H+; Plastoquinone; Plastoquinol

Modules complete in this genome
* F-type ATPase, prokaryotes and chloroplasts (M00157)
* Photosystem II (M00161)
* Photosystem I (M00163)

Related pathways
* Photosynthesis - antenna proteins; Carbon fixation by Calvin cycle
